A KEGG organism pathway
Organism: Paenarthrobacter nicotinovorans (Prokaryotes > Bacteria > Actinomycetota > Paenarthrobacter)
Genes are placed on KEGG's reference pathway by orthology. The organism may not use every step.
Only part of this genome's gene assignments is listed here.

## Reactions
  Succinate <=> Fumarate. Quinone + Succinate <=> Hydroquinone + Fumarate (R02164, EC 1.3.5.1). Catalysed by succinate dehydrogenase flavoprotein subunit: sdhA (JMY29_05880); succinate dehydrogenase iron-sulfur subunit: JMY29_05875; succinate dehydrogenase cytochrome b subunit: sdhC (JMY29_05890).
  Fumarate <=> (S)-Malate. (S)-Malate <=> Fumarate + H2O (R01082, EC 4.2.1.2). Catalysed by fumarate hydratase, class II: JMY29_06180.
  Acetoacetyl-CoA => Acetyl-CoA. 2 Acetyl-CoA <=> CoA + Acetoacetyl-CoA (R00238, EC 2.3.1.9). Catalysed by acetyl-CoA C-acetyltransferase: JMY29_02140, JMY29_06080, JMY29_09990, JMY29_10150, JMY29_14255.
  Pyruvate => Phosphoenolpyruvate. ATP + Pyruvate + H2O <=> AMP + Phosphoenolpyruvate + Orthophosphate (R00199, EC 2.7.9.2). Catalysed by pyruvate, water dikinase: ppsA (JMY29_09355).
  Phosphoenolpyruvate => Oxaloacetate. Orthophosphate + Oxaloacetate <=> H2O + Phosphoenolpyruvate + CO2 (R00345, EC 4.1.1.31). Catalysed by phosphoenolpyruvate carboxylase: ppc (JMY29_03395).
  Pyruvate => Oxaloacetate. ATP + Pyruvate + HCO3- <=> ADP + Orthophosphate + Oxaloacetate (R00344, EC 6.4.1.1). Catalysed by pyruvate carboxylase: JMY29_08010.
  Succinate => Succinyl-CoA. ATP + Succinate + CoA <=> ADP + Orthophosphate + Succinyl-CoA (R00405, EC 6.2.1.5). Catalysed by succinyl-CoA synthetase alpha subunit: sucD (JMY29_04830); succinyl-CoA synthetase beta subunit: sucC (JMY29_04825).
  Formate + Tetrahydrofolate => 10-Formyltetrahydrofolate. Tetrahydrofolate + Formate + ATP <=> ADP + Orthophosphate + 10-Formyltetrahydrofolate (R00943, EC 6.3.4.3). Catalysed by formate--tetrahydrofolate ligase: JMY29_13905.
  Acetyl phosphate <=> Acetate. ATP + Acetate <=> ADP + Acetyl phosphate (R00315, EC 2.7.2.1). Catalysed by acetate kinase: JMY29_09295.
  Acetate => Acetyl-CoA. ATP + Acetate + CoA <=> AMP + Diphosphate + Acetyl-CoA (R00235, EC 6.2.1.1). Catalysed by acetyl-CoA synthetase: JMY29_02330, acs (JMY29_16015).

This pathway is Carbon fixation pathways in prokaryotes - Paenarthrobacter nicotinovorans.
KEGG pathway pnv00720
Class: Metabolism > Energy metabolism
